Pathway: Sulfur metabolism - Suicoccus acidiformans
KEGG pathway abae00920
Organism: Suicoccus acidiformans (Prokaryotes > Bacteria > Bacilli > Suicoccus)
Derived from the reference map by orthology, which does not show that the pathway is active here.
Class: Metabolism > Energy metabolism

[Cysteine biosynthesis, serine => cysteine (module M00021, complete in this genome)]
Step 1: L-Serine => O-Acetyl-L-serine. L-Serine + Acetyl-CoA <=> O-Acetyl-L-serine + CoA (R00586, EC 2.3.1.30). Catalysed by serine O-acetyltransferase: CL176_11290.
Step 2: O-Acetyl-L-serine + Hydrogen sulfide => L-Cysteine. O-Acetyl-L-serine + Hydrogen sulfide <=> L-Cysteine + Acetate (R00897, EC 2.5.1.47). Catalysed by cysteine synthase: cysK (CL176_11285).

[Further reactions]
- 3'-Phosphoadenylyl sulfate => Adenylyl sulfate. 3'-Phosphoadenylyl sulfate + H2O <=> Adenylyl sulfate + Orthophosphate (R00508, EC 3.1.3.7). Catalysed by bifunctional oligoribonuclease and PAP phosphatase NrnA: CL176_07760.
- O-Succinyl-L-homoserine + Hydrogen sulfide => Succinate + L-Homocysteine. O-Succinyl-L-homoserine + Hydrogen sulfide <=> L-Homocysteine + Succinate (R01288, EC 2.5.1.48). Catalysed by cystathionine gamma-synthase: CL176_00490.
- L-Homoserine => O-Succinyl-L-homoserine. Succinyl-CoA + L-Homoserine <=> CoA + O-Succinyl-L-homoserine (R01777, EC 2.3.1.46). Catalysed by homoserine O-succinyltransferase/O-acetyltransferase: CL176_08540.
- Alkanesulfonate => Sulfite. Alkanesulfonate + Reduced FMN + Oxygen <=> Aldehyde + FMN + Sulfite + H2O (R07210, EC 1.14.14.5). Catalysed by FMN reductase: CL176_09170.
- Methanesulfonic acid => Sulfite. Methanesulfonic acid + Reduced FMN + Oxygen <=> FMN + Sulfite + H2O + Formaldehyde (R10206, EC 1.14.14.34, 1.14.14.5). Catalysed by FMN reductase: CL176_09170.

[Modules complete in this genome]
- Cysteine biosynthesis, serine => cysteine (M00021)
